Pinene, camphor and geraniol degradation - Baekduia alba
KEGG pathway bala00907
Organism: Baekduia alba (Prokaryotes > Bacteria > Actinomycetota > Baekduia)
The steps and any description are KEGG's general ones. This genome's genes are matched to them by orthology.
Class: Metabolism > Metabolism of terpenoids and polyketides

Reactions
- 3-Hydroxy-3-(4-methylpent-3-en-1-yl)glutaryl-CoA => 7-Methyl-3-oxo-6-octenoyl-CoA. 3-Hydroxy-3-(4-methylpent-3-en-1-yl)glutaryl-CoA <=> 7-Methyl-3-oxo-6-octenoyl-CoA + Acetate (R08090, EC 4.1.3.4). Catalysed by hydroxymethylglutaryl-CoA lyase: yngG_1 (DSM104299_03849).
- 7-Methyl-3-oxo-6-octenoyl-CoA => 5-Methylhex-4-enoyl-CoA. 7-Methyl-3-oxo-6-octenoyl-CoA + CoA <=> 5-Methylhex-4-enoyl-CoA + Acetyl-CoA (R08091, EC 2.3.1.16). Catalysed by acetyl-CoA acyltransferase: fadA_2 (DSM104299_03771).
- (2E)-5-Methylhexa-2,4-dienoyl-CoA => 3-Hydroxy-5-methylhex-4-enoyl-CoA. (2E)-5-Methylhexa-2,4-dienoyl-CoA + H2O <=> 3-Hydroxy-5-methylhex-4-enoyl-CoA (R08093, EC 4.2.1.17). Catalysed by 3-hydroxyacyl-CoA dehydrogenase / enoyl-CoA hydratase / 3-hydroxybutyryl-CoA epimerase: fadJ (DSM104299_00844).
- 3-Hydroxy-5-methylhex-4-enoyl-CoA => 5-Methyl-3-oxo-4-hexenoyl-CoA. 3-Hydroxy-5-methylhex-4-enoyl-CoA + NAD+ <=> 5-Methyl-3-oxo-4-hexenoyl-CoA + NADH + H+ (R08094, EC 1.1.1.35). Catalysed by 3-hydroxyacyl-CoA dehydrogenase / enoyl-CoA hydratase / 3-hydroxybutyryl-CoA epimerase: fadJ.
- 5-Methyl-3-oxo-4-hexenoyl-CoA => 3-Methylcrotonyl-CoA. 5-Methyl-3-oxo-4-hexenoyl-CoA + CoA <=> 3-Methylcrotonyl-CoA + Acetyl-CoA (R08095, EC 2.3.1.16). Catalysed by acetyl-CoA acyltransferase: fadA_2.
- cis-2-Methyl-5-isopropylhexa-2,5-dienoyl-CoA => 3-Hydroxy-2,6-dimethyl-5-methylene-heptanoyl-CoA. cis-2-Methyl-5-isopropylhexa-2,5-dienoyl-CoA + H2O <=> 3-Hydroxy-2,6-dimethyl-5-methylene-heptanoyl-CoA (R06411, EC 4.2.1.17). Catalysed by 3-hydroxyacyl-CoA dehydrogenase / enoyl-CoA hydratase / 3-hydroxybutyryl-CoA epimerase: fadJ.
- trans-2-Methyl-5-isopropylhexa-2,5-dienoyl-CoA => 3-Hydroxy-2,6-dimethyl-5-methylene-heptanoyl-CoA. trans-2-Methyl-5-isopropylhexa-2,5-dienoyl-CoA + H2O <=> 3-Hydroxy-2,6-dimethyl-5-methylene-heptanoyl-CoA (R06412, EC 4.2.1.17). Catalysed by 3-hydroxyacyl-CoA dehydrogenase / enoyl-CoA hydratase / 3-hydroxybutyryl-CoA epimerase: fadJ.
- Links (R)-(+)-Citronellal and Citronellate. (R)-(+)-Citronellal + NAD+ + H2O <=> Citronellate + NADH + H+ (R08087, EC 1.2.1.-). Catalysed by citronellol/citronellal dehydrogenase: DSM104299_00805.
- Citronellyl-CoA => Geranoyl-CoA. Citronellyl-CoA + Acceptor <=> Geranoyl-CoA + Reduced acceptor (R08089, EC 1.3.99.-). Catalysed by citronellyl-CoA dehydrogenase: mmgC_9 (DSM104299_04762).
- Links (S)-(-)-Citronellal and Citronellate. (S)-(-)-Citronellal + NAD+ + H2O <=> Citronellate + NADH + H+ (R08096, EC 1.2.1.-). Catalysed by citronellol/citronellal dehydrogenase: DSM104299_00805.
- Links beta-Citronellol and (R)-(+)-Citronellal. beta-Citronellol + NAD+ <=> (R)-(+)-Citronellal + NADH + H+ (R10125, EC 1.1.1.-). Catalysed by citronellol/citronellal dehydrogenase: DSM104299_00805.
- Links (-)-Citronellol and (S)-(-)-Citronellal. (-)-Citronellol + NAD+ <=> (S)-(-)-Citronellal + NADH + H+ (R10126, EC 1.1.1.-). Catalysed by citronellol/citronellal dehydrogenase: DSM104299_00805.
